Phosphatidylethanolamine biosynthesis in Streptosporangium roseum DSM 43021

Class: Phospholipid metabolism. Proteins placed by automatic annotation (unreviewed entries).

Sub-pathway: phosphatidylethanolamine from CDP-diacylglycerol
Step 2 of 2: phosphatidylserine decarboxylase (EC 4.1.1.65). Genes: psd (Sros_6049, D2AVD1)
  a 1,2-diacyl-sn-glycero-3-phospho-L-serine + H(+) = a 1,2-diacyl-sn-glycero-3-phosphoethanolamine + CO2 [RHEA:20828]
